L-kynurenine degradation in Metallibacterium scheffleri

Class: Amino-acid degradation. Proteins placed by automatic annotation (unreviewed entries).

Sub-pathway: L-alanine and anthranilate from L-kynurenine
Step 1 of 1: kynureninase (EC 3.7.1.3). Genes: kynU (B1806_00100, A0A4S3KT27)
  L-kynurenine + H2O = anthranilate + L-alanine + H(+) [RHEA:16813]
  3-hydroxy-L-kynurenine + H2O = 3-hydroxyanthranilate + L-alanine + H(+) [RHEA:25143]
